# protein > aa activation > cysteine-tRNA ligase

Organism: Chlamydomonas reinhardtii
Source: MapMan bin assignment (MapMan 3, JGI v5.5)

Genes assigned to this bin (2):
- CHLRE_01g069472v5 (uncharacterized protein)
- CHLRE_03g169850v5 (uncharacterized protein)

Identifier: 29.1.16
Parent bin: protein > aa activation
